RNA processing > pre-mRNA splicing
Lactuca sativa, MapMan bin assignment (PLAZA 5.0)

Identifier: 16.2
Parent bin: RNA processing
Child terms with annotated genes: RNA processing > pre-mRNA splicing > U2-type-intron-specific major spliceosome (61); RNA processing > pre-mRNA splicing > U1/U2/U4/U5-associated Sm accessory ribonucleoprotein complex (16); RNA processing > pre-mRNA splicing > U6-associated LSm accessory ribonucleoprotein complex (9); RNA processing > pre-mRNA splicing > U12-type-intron-specific minor spliceosome (13); RNA processing > pre-mRNA splicing > spliceosome-associated non-snRNP MOS4-associated complex (MAC) (24); RNA processing > pre-mRNA splicing > spliceosome-associated non-snRNP factor activities (31); RNA processing > pre-mRNA splicing > spliceosome assembly and disassembly (20); RNA processing > pre-mRNA splicing > intron-lariat-RNA degrading (3)

RNA processing > pre-mRNA splicing > U2-type-intron-specific major spliceosome (61):
Lsat_1_v5_gn_5_62020, Lsat_1_v5_gn_2_76601, Lsat_1_v5_gn_2_28381, Lsat_1_v5_gn_7_13661, Lsat_1_v5_gn_2_111680, Lsat_1_v5_gn_4_150960, Lsat_1_v5_gn_4_6981, Lsat_1_v5_gn_5_24320, Lsat_1_v5_gn_6_42581, Lsat_1_v5_gn_1_36021, Lsat_1_v5_gn_3_65860, Lsat_1_v5_gn_0_9241, Lsat_1_v5_gn_4_41600, Lsat_1_v5_gn_1_127401, Lsat_1_v5_gn_6_103061, Lsat_1_v5_gn_8_86680, Lsat_1_v5_gn_0_9300, Lsat_1_v5_gn_6_108420, Lsat_1_v5_gn_4_94421, Lsat_1_v5_gn_6_59920, Lsat_1_v5_gn_3_90041, Lsat_1_v5_gn_5_97280, Lsat_1_v5_gn_5_94361, Lsat_1_v5_gn_8_18261, Lsat_1_v5_gn_1_15581,
Lsat_1_v5_gn_8_158161, Lsat_1_v5_gn_5_188760, Lsat_1_v5_gn_1_125801, Lsat_1_v5_gn_1_80741, Lsat_1_v5_gn_2_109780, Lsat_1_v5_gn_4_77101, Lsat_1_v5_gn_3_1241, Lsat_1_v5_gn_7_30940, Lsat_1_v5_gn_3_114781, Lsat_1_v5_gn_6_65541, Lsat_1_v5_gn_5_102820, Lsat_1_v5_gn_5_9301, Lsat_1_v5_gn_1_74900, Lsat_1_v5_gn_8_92021, Lsat_1_v5_gn_8_164180, Lsat_1_v5_gn_0_14781, Lsat_1_v5_gn_1_10560, Lsat_1_v5_gn_2_21421, Lsat_1_v5_gn_9_19781, Lsat_1_v5_gn_2_112741, Lsat_1_v5_gn_8_67821, Lsat_1_v5_gn_6_111581, Lsat_1_v5_gn_1_581, Lsat_1_v5_gn_1_52460, Lsat_1_v5_gn_5_181380,
Lsat_1_v5_gn_9_58300, Lsat_1_v5_gn_9_83341, Lsat_1_v5_gn_3_117461, Lsat_1_v5_gn_9_52040, Lsat_1_v5_gn_2_128500, Lsat_1_v5_gn_1_50340, Lsat_1_v5_gn_8_59100, Lsat_1_v5_gn_9_14560, Lsat_1_v5_gn_1_34320, Lsat_1_v5_gn_6_55440, Lsat_1_v5_gn_1_117781

RNA processing > pre-mRNA splicing > U1/U2/U4/U5-associated Sm accessory ribonucleoprotein complex (16):
Lsat_1_v5_gn_0_46661, Lsat_1_v5_gn_1_120980, Lsat_1_v5_gn_1_39580, Lsat_1_v5_gn_2_104060, Lsat_1_v5_gn_2_104100, Lsat_1_v5_gn_2_112821, Lsat_1_v5_gn_2_4001, Lsat_1_v5_gn_4_184221, Lsat_1_v5_gn_5_137520, Lsat_1_v5_gn_7_116380, Lsat_1_v5_gn_7_37160, Lsat_1_v5_gn_8_16800, Lsat_1_v5_gn_8_20501, Lsat_1_v5_gn_8_26300, Lsat_1_v5_gn_9_20741, Lsat_1_v5_gn_9_4121

RNA processing > pre-mRNA splicing > U6-associated LSm accessory ribonucleoprotein complex (9):
Lsat_1_v5_gn_1_37901 Lsat_1_v5_gn_2_85181 Lsat_1_v5_gn_3_69640 Lsat_1_v5_gn_4_92601 Lsat_1_v5_gn_5_187481 Lsat_1_v5_gn_5_190620 Lsat_1_v5_gn_7_71840 Lsat_1_v5_gn_8_114921 Lsat_1_v5_gn_8_90161

RNA processing > pre-mRNA splicing > U12-type-intron-specific minor spliceosome (13):
- Lsat_1_v5_gn_1_71660
- Lsat_1_v5_gn_2_17440
- Lsat_1_v5_gn_3_133701
- Lsat_1_v5_gn_4_34900
- Lsat_1_v5_gn_5_27580
- Lsat_1_v5_gn_6_37921
- Lsat_1_v5_gn_6_94960
- Lsat_1_v5_gn_8_155560
- Lsat_1_v5_gn_8_20881
- Lsat_1_v5_gn_8_28861
- Lsat_1_v5_gn_9_120260
- Lsat_1_v5_gn_9_121820
- Lsat_1_v5_gn_9_46040

RNA processing > pre-mRNA splicing > spliceosome-associated non-snRNP MOS4-associated complex (MAC) (24):
- Lsat_1_v5_gn_1_110001
- Lsat_1_v5_gn_9_45920
- Lsat_1_v5_gn_6_80001
- Lsat_1_v5_gn_8_2880
- Lsat_1_v5_gn_4_36321
- Lsat_1_v5_gn_8_96801
- Lsat_1_v5_gn_8_96740
- Lsat_1_v5_gn_2_22600
- Lsat_1_v5_gn_4_71761
- Lsat_1_v5_gn_9_120400
- Lsat_1_v5_gn_1_48520
- Lsat_1_v5_gn_5_135881
- Lsat_1_v5_gn_5_59301
- Lsat_1_v5_gn_4_29820
- Lsat_1_v5_gn_6_63641
- Lsat_1_v5_gn_3_114081
- Lsat_1_v5_gn_6_11921
- Lsat_1_v5_gn_8_72320
- Lsat_1_v5_gn_3_121781
- Lsat_1_v5_gn_5_132420
- Lsat_1_v5_gn_1_75641
- Lsat_1_v5_gn_7_76100
- Lsat_1_v5_gn_9_45861
- Lsat_1_v5_gn_8_140021

RNA processing > pre-mRNA splicing > spliceosome-associated non-snRNP factor activities (31):
- Lsat_1_v5_gn_0_10701
- Lsat_1_v5_gn_1_120881
- Lsat_1_v5_gn_1_54761
- Lsat_1_v5_gn_1_58760
- Lsat_1_v5_gn_2_115240
- Lsat_1_v5_gn_2_119240
- Lsat_1_v5_gn_2_53461
- Lsat_1_v5_gn_3_119060
- Lsat_1_v5_gn_3_140160
- Lsat_1_v5_gn_3_25341
- Lsat_1_v5_gn_3_37601
- Lsat_1_v5_gn_3_43301
- Lsat_1_v5_gn_4_125921
- Lsat_1_v5_gn_4_137260
- Lsat_1_v5_gn_4_49140
- Lsat_1_v5_gn_4_6320
- Lsat_1_v5_gn_5_138760
- Lsat_1_v5_gn_5_146660
- Lsat_1_v5_gn_5_191120
- Lsat_1_v5_gn_5_77280
- Lsat_1_v5_gn_6_98701
- Lsat_1_v5_gn_7_48580
- Lsat_1_v5_gn_7_60541
- Lsat_1_v5_gn_8_159681
- Lsat_1_v5_gn_8_39220
- Lsat_1_v5_gn_8_4900
- Lsat_1_v5_gn_8_53720
- Lsat_1_v5_gn_8_5540
- Lsat_1_v5_gn_8_7601
- Lsat_1_v5_gn_9_50101
- Lsat_1_v5_gn_9_72680

RNA processing > pre-mRNA splicing > spliceosome assembly and disassembly (20):
Lsat_1_v5_gn_0_41240, Lsat_1_v5_gn_1_105061, Lsat_1_v5_gn_3_33041, Lsat_1_v5_gn_3_33081, Lsat_1_v5_gn_3_7441, Lsat_1_v5_gn_3_7501, Lsat_1_v5_gn_4_157361, Lsat_1_v5_gn_4_1641, Lsat_1_v5_gn_4_3040, Lsat_1_v5_gn_4_71281, Lsat_1_v5_gn_4_89040, Lsat_1_v5_gn_5_186120, Lsat_1_v5_gn_5_22540, Lsat_1_v5_gn_5_30781, Lsat_1_v5_gn_6_54900, Lsat_1_v5_gn_6_69341, Lsat_1_v5_gn_9_2021, Lsat_1_v5_gn_9_24861, Lsat_1_v5_gn_9_37500, Lsat_1_v5_gn_9_37520

RNA processing > pre-mRNA splicing > intron-lariat-RNA degrading (3):
Lsat_1_v5_gn_9_90121, Lsat_1_v5_gn_4_135621, Lsat_1_v5_gn_6_106561
